Target: MUTYH
Organism: Homo sapiens
Evidence: text mining, prediction, high-throughput screens or automatic expansion of pathway diagrams; not curated as such by hand
Identifier: Q9UIF7
Protein name: Adenine DNA glycosylase

Text-mined or predicted regulation:
MEF2A (Myocyte-specific enhancer factor 2A) induces transcription of MUTYH [ExTRI; PMID 21893174]
Transcription factors without a cited paper, each regulates transcription of MUTYH: CEBPA, CTCF, GATA3, HNF4A, MITF, STAT1, TFAP2C [PAZAR, DoRothEA confidence D]; E2F1 [ENCODE-proximal]; ZBTB11, ZBTB33 [ReMap, DoRothEA confidence D]